EMBL GEMs Flavobacterium urocaniciphilum DSM 27078: Glycolysis / Gluconeogenesis
Organism: Flavobacterium urocaniciphilum DSM 27078
17 reactions and 20 genes.
The model file names no subsystems; reactions are grouped by the subsystem or pathway that their identifiers have in BiGG, VMH, KEGG or MetaCyc, so a group may be only a fragment of its pathway.

1. Enolase (ENO), EC 4.2.1.11
   D-Glycerate 2-phosphate ⇌ H2O + Phosphoenolpyruvate  (cytosol)
   Genes: WP_091467564.1

2. Pyruvate kinase (PYK), EC 2.7.1.40
   ADP + H+ + Phosphoenolpyruvate → ATP + Pyruvate  (cytosol)
   Genes: WP_091467010.1 or WP_091467018.1

3. Pyruvate dehydrogenase (PDH), EC 2.3.1.12
   CoA + NAD+ + Pyruvate → Acetyl-CoA + CO2 + NADH  (cytosol)
   Genes: WP_091463429.1 and WP_091463431.1 and WP_091463969.1 and WP_091467864.1

4. Glycine-cleavage complex (GCCc), EC 1.8.1.4
   NAD+ + Dihydrolipolprotein → H+ + NADH + Lipoylprotein  (cytosol)
   Genes: WP_091463969.1

5. Hexokinase (D-glucose:ATP) (HEX1), EC 2.7.1.2
   ATP + D-Glucose → ADP + D-Glucose 6-phosphate + H+  (cytosol)

6. Glucose-6-phosphate isomerase (PGI), EC 5.3.1.9
   D-Glucose 6-phosphate ⇌ D-Fructose 6-phosphate  (cytosol)
   Genes: WP_091467071.1

7. Phosphofructokinase (PFK), EC 2.7.1.11
   ATP + D-Fructose 6-phosphate → ADP + D-Fructose 1,6-bisphosphate + H+  (cytosol)
   Genes: WP_091464694.1

8. Fructose-bisphosphate aldolase (FBA), EC 4.1.2.13
   D-Fructose 1,6-bisphosphate ⇌ Dihydroxyacetone phosphate + Glyceraldehyde 3-phosphate  (cytosol)
   Genes: WP_091467900.1

9. Triose-phosphate isomerase (TPI), EC 5.3.1.1
   Dihydroxyacetone phosphate ⇌ Glyceraldehyde 3-phosphate  (cytosol)
   Genes: WP_091463860.1 or WP_091467386.1

10. Glyceraldehyde-3-phosphate dehydrogenase (GAPD), EC 1.2.1.59
   Glyceraldehyde 3-phosphate + NAD+ + Phosphate ⇌ 3-Phospho-D-glyceroyl phosphate + H+ + NADH  (cytosol)
   Genes: WP_091464696.1 or WP_091466514.1 or WP_091466676.1

11. Glyceraldehyde-3-phosphate dehydrogenase (NAD(P)+) (phosphorylating) (GAPDi_nadp), EC 1.2.1.59
   3-Phospho-D-glyceroyl phosphate + H+ + NADPH → Glyceraldehyde 3-phosphate + NADP+ + Phosphate  (cytosol)
   Genes: WP_091466514.1

12. Phosphoglycerate kinase (PGK), EC 2.7.2.3
   3-Phospho-D-glycerate + ATP ⇌ 3-Phospho-D-glyceroyl phosphate + ADP  (cytosol)
   Genes: WP_091467386.1

13. Fructose-bisphosphatase (FBP), EC 3.1.3.11
   D-Fructose 1,6-bisphosphate + H2O → D-Fructose 6-phosphate + Phosphate  (cytosol)
   Genes: WP_091465975.1

14. Phosphoglycerate mutase (PGM), EC 5.4.2.12
   D-Glycerate 2-phosphate ⇌ 3-Phospho-D-glycerate  (cytosol)
   Genes: WP_091464541.1 or WP_091466155.1

15. Glycogen phosphorylase (GLCP)
   Glycogen + Phosphate → D-Glucose 1-phosphate  (cytosol)

16. Glucose-1-phosphate adenylyltransferase (GLGC), EC 2.7.7.27
   ATP + D-Glucose 1-phosphate + H+ → ADPglucose + Diphosphate  (cytosol)

17. Glycogen synthase (ADPGlc) (GLCS1), EC 2.4.1.21
   ADPglucose → ADP + Glycogen + H+  (cytosol)
   Genes: WP_091465144.1 or WP_091465779.1